# Pyruvate metabolism - Pestalotiopsis fici
KEGG pathway pfy00620
Organism: Pestalotiopsis fici (Eukaryotes > Fungi > Ascomycetes > Sordariomycetes)
Projected from a reference pathway through KEGG orthologs, so not all of it need apply to this organism.
Class: Metabolism > Carbohydrate metabolism

Pyruvate oxidation, pyruvate => acetyl-CoA (module M00307, complete in this genome):
Step 1: Pyruvate + Thiamin diphosphate => 2-(alpha-Hydroxyethyl)thiamine diphosphate. Pyruvate + Thiamin diphosphate <=> 2-(alpha-Hydroxyethyl)thiamine diphosphate + CO2 (R00014, EC 1.2.4.1). Catalysed by pyruvate dehydrogenase E1 component subunit alpha: PFICI_11781; pyruvate dehydrogenase E1 component subunit beta: PFICI_06846.
Step 2: 2-(alpha-Hydroxyethyl)thiamine diphosphate + Enzyme N6-(lipoyl)lysine <=> [Dihydrolipoyllysine-residue acetyltransferase] S-acetyldihydrolipoyllysine + Thiamin diphosphate (R03270, EC 1.2.4.1). Catalysed by pyruvate dehydrogenase E1 component subunit alpha: PFICI_11781; pyruvate dehydrogenase E1 component subunit beta: PFICI_06846.
Step 3: [Dihydrolipoyllysine-residue acetyltransferase] S-acetyldihydrolipoyllysine <=> Acetyl-CoA + Enzyme N6-(dihydrolipoyl)lysine. Acetyl-CoA + Enzyme N6-(dihydrolipoyl)lysine <=> CoA + [Dihydrolipoyllysine-residue acetyltransferase] S-acetyldihydrolipoyllysine (R02569, EC 2.3.1.12). Catalysed by pyruvate dehydrogenase E2 component (dihydrolipoyllysine-residue acetyltransferase): PFICI_05292.
- Alternative to steps 1-3: Pyruvate => Acetyl-CoA. Pyruvate + CoA + NAD+ <=> Acetyl-CoA + CO2 + NADH + H+ (R00209, EC 1.2.1.104). Catalysed by pyruvate dehydrogenase E1 component subunit alpha: PFICI_11781; pyruvate dehydrogenase E1 component subunit beta: PFICI_06846; dihydrolipoyl dehydrogenase: PFICI_03506; pyruvate dehydrogenase E2 component (dihydrolipoyllysine-residue acetyltransferase): PFICI_05292.
Step 4: Enzyme N6-(dihydrolipoyl)lysine <=> Enzyme N6-(lipoyl)lysine. Enzyme N6-(dihydrolipoyl)lysine + NAD+ <=> Enzyme N6-(lipoyl)lysine + NADH + H+ (R07618, EC 1.8.1.4). Catalysed by dihydrolipoyl dehydrogenase: PFICI_03506.

Further reactions:
- (S)-Malate <=> Pyruvate + CO2. (S)-Malate + NADP+ <=> Pyruvate + CO2 + NADPH + H+ (R00216, EC 1.1.1.40). Catalysed by malate dehydrogenase (oxaloacetate-decarboxylating)(NADP+): PFICI_09526.
- Acetyl phosphate <=> Acetate. ATP + Acetate <=> ADP + Acetyl phosphate (R00315, EC 2.7.2.1). Catalysed by acetate kinase: PFICI_01531.
- Oxaloacetate <=> (S)-Malate. (S)-Malate + NAD+ <=> Oxaloacetate + NADH + H+ (R00342, EC 1.1.1.37). Catalysed by malate dehydrogenase: PFICI_00108, PFICI_03757, PFICI_05298.
- Phosphoenolpyruvate => Pyruvate. ATP + Pyruvate <=> ADP + Phosphoenolpyruvate (R00200, EC 2.7.1.40). Catalysed by pyruvate kinase: PFICI_15139.
- Acetyl phosphate => Acetate. Acetyl phosphate + H2O <=> Acetate + Orthophosphate (R00317, EC 3.6.1.7). Catalysed by acylphosphatase: PFICI_00004.
- Acetyl-CoA => Acetate. Acetyl-CoA + H2O <=> CoA + Acetate (R00227, EC 3.1.2.1). Catalysed by acetyl-CoA hydrolase: PFICI_08653.
- Acetate <=> Acetyl adenylate. ATP + Acetate <=> Diphosphate + Acetyl adenylate (R00316, EC 6.2.1.1). Catalysed by acetyl-CoA synthetase: PFICI_11212.
- Acetyl adenylate <=> Acetyl-CoA. Acetyl adenylate + CoA <=> AMP + Acetyl-CoA (R00236, EC 6.2.1.1). Catalysed by acetyl-CoA synthetase: PFICI_11212.
- Acetyl-CoA => Acetoacetyl-CoA. 2 Acetyl-CoA <=> CoA + Acetoacetyl-CoA (R00238, EC 2.3.1.9). Catalysed by acetyl-CoA C-acetyltransferase: PFICI_04235, PFICI_13661.
- Acetyl-CoA => (R)-2-Hydroxybutane-1,2,4-tricarboxylate. Acetyl-CoA + H2O + 2-Oxoglutarate <=> (R)-2-Hydroxybutane-1,2,4-tricarboxylate + CoA (R00271, EC 2.3.3.14). Catalysed by homocitrate synthase: PFICI_06350, PFICI_09647.
- Acetyl-CoA => (S)-Malate. (S)-Malate + CoA <=> Acetyl-CoA + H2O + Glyoxylate (R00472, EC 2.3.3.9). Catalysed by malate synthase: PFICI_13984.
- (S)-Malate <=> Pyruvate. (S)-Malate + NAD+ <=> Pyruvate + CO2 + NADH + H+ (R00214, EC 1.1.1.38). Catalysed by malate dehydrogenase (oxaloacetate-decarboxylating): PFICI_13538.
- Pyruvate => Oxaloacetate. ATP + Pyruvate + HCO3- <=> ADP + Orthophosphate + Oxaloacetate (R00344, EC 6.4.1.1). Catalysed by pyruvate carboxylase: PFICI_01934.
- Acetyl-CoA => Malonyl-CoA. ATP + Acetyl-CoA + HCO3- <=> ADP + Orthophosphate + Malonyl-CoA (R00742, EC 6.4.1.2). Catalysed by acetyl-CoA carboxylase / biotin carboxylase 1: PFICI_12048.
- Acetyl-CoA => alpha-Isopropylmalate. alpha-Isopropylmalate + CoA <=> Acetyl-CoA + 3-Methyl-2-oxobutanoic acid + H2O (R01213, EC 2.3.3.13). Catalysed by 2-isopropylmalate synthase: PFICI_02933.
- (R)-Lactate => Pyruvate. (R)-Lactate + 2 Ferricytochrome c <=> Pyruvate + 2 Ferrocytochrome c + 2 H+ (R00197, EC 1.1.2.4). Catalysed by D-lactate dehydrogenase (cytochrome): PFICI_02796, PFICI_06467, PFICI_12051, PFICI_13559.
- Pyruvate => (R)-Lactate. Pyruvate + (R)-2-Hydroxyglutarate <=> (R)-Lactate + 2-Oxoglutarate (R11593, EC 1.1.99.40). Catalysed by (R)-2-hydroxyglutarate---pyruvate transhydrogenase: PFICI_11909.
- (R)-Lactate <=> Pyruvate. (R)-Lactate + NAD+ <=> Pyruvate + NADH + H+ (R00704, EC 1.1.1.28). Catalysed by D-lactate dehydrogenase: PFICI_01085.
- Oxaloacetate <=> Phosphoenolpyruvate. ATP + Oxaloacetate <=> ADP + Phosphoenolpyruvate + CO2 (R00341, EC 4.1.1.49). Catalysed by phosphoenolpyruvate carboxykinase (ATP): PFICI_14311.
- Phosphoenolpyruvate => Pyruvate. Nucleoside triphosphate + Pyruvate <=> NDP + Phosphoenolpyruvate (R02320, EC 2.7.1.40). Catalysed by pyruvate kinase: PFICI_15139.
- (S)-Malate <=> Fumarate. (S)-Malate <=> Fumarate + H2O (R01082, EC 4.2.1.2). Catalysed by fumarate hydratase, class II: PFICI_13985.
- (S)-Lactate => Pyruvate. (S)-Lactate + 2 Ferricytochrome c <=> Pyruvate + 2 Ferrocytochrome c + 2 H+ (R00196, EC 1.1.2.3). Catalysed by L-lactate dehydrogenase (cytochrome): PFICI_00653, PFICI_01784, PFICI_02343, PFICI_04507, PFICI_06705, PFICI_07646, PFICI_08579, PFICI_09605, PFICI_12199, PFICI_14764.
- (S)-Lactate => Acetate. (S)-Lactate + Oxygen <=> Acetate + CO2 + H2O (R00319, EC 1.13.12.4). Catalysed by lactate 2-monooxygenase: PFICI_01208, PFICI_08828.
- Ethanol <=> Acetaldehyde. Ethanol + NADP+ <=> Acetaldehyde + NADPH + H+ (R00746, EC 1.1.1.2). Catalysed by alcohol dehydrogenase (NADP+): PFICI_04618, PFICI_06512, PFICI_07976, PFICI_11193, PFICI_12780, PFICI_14738, PFICI_15285, PFICI_15405.
- Acetaldehyde <=> Acetate. Acetaldehyde + NAD+ + H2O <=> Acetate + NADH + H+ (R00710, EC 1.2.1.3). Catalysed by aldehyde dehydrogenase (NAD+): PFICI_01008, PFICI_01711, PFICI_01726, PFICI_02200, PFICI_02278, PFICI_03403, PFICI_04020, PFICI_05301, PFICI_12735, PFICI_13731, PFICI_15174.
- Ethanol <=> Acetaldehyde. Ethanol + NAD+ <=> Acetaldehyde + NADH + H+ (R00754, EC 1.1.1.1). Catalysed by S-(hydroxymethyl)glutathione dehydrogenase / alcohol dehydrogenase: PFICI_07238; alcohol dehydrogenase, propanol-preferring: PFICI_01257, PFICI_02168, PFICI_02329, PFICI_03145, PFICI_04309, PFICI_04323, PFICI_05786, PFICI_06744, PFICI_10215, PFICI_13774.
- (R)-S-Lactoylglutathione => (R)-Lactate. (R)-S-Lactoylglutathione + H2O <=> Glutathione + (R)-Lactate (R01736, EC 3.1.2.6). Catalysed by hydroxyacylglutathione hydrolase: PFICI_12083.
- Methylglyoxal => (R)-Lactate. (R)-Lactate <=> Methylglyoxal + H2O (R09796, EC 4.2.1.130). Catalysed by D-lactate dehydratase: PFICI_12001.
- (R)-S-Lactoylglutathione <=> Methylglyoxal. (R)-S-Lactoylglutathione <=> Glutathione + Methylglyoxal (R02530, EC 4.4.1.5). Catalysed by lactoylglutathione lyase: PFICI_10808, PFICI_13973.

Compounds on the reference map, across all species:
Pyruvate; Acetyl-CoA; Acetate; Oxaloacetate; Succinate; Formate; Thiamin diphosphate; Phosphoenolpyruvate; Malonyl-CoA; Acetaldehyde; Fumarate; (S)-Malate; (S)-Lactate; Acetyl phosphate; (R)-Lactate; Acetoacetyl-CoA; (S)-Lactaldehyde; Ethanol; Methylglyoxal; (R)-Lactaldehyde; (R)-2-Hydroxybutane-1,2,4-tricarboxylate; (R)-2-Ethylmalate; alpha-Isopropylmalate; Acetylenedicarboxylate; (R)-S-Lactoylglutathione; 2-Hydroxyethylenedicarboxylate; 2-(alpha-Hydroxyethyl)thiamine diphosphate; Acetyl adenylate; 2-Propylmalate; Enzyme N6-(lipoyl)lysine; Enzyme N6-(dihydrolipoyl)lysine; [Dihydrolipoyllysine-residue acetyltransferase] S-acetyldihydrolipoyllysine

Modules complete in this genome:
- Pyruvate oxidation, pyruvate => acetyl-CoA (M00307)

Related pathways:
- Glycolysis / Gluconeogenesis; Citrate cycle (TCA cycle); Fatty acid biosynthesis; Alanine, aspartate and glutamate metabolism; Glycine, serine and threonine metabolism; Valine, leucine and isoleucine biosynthesis; Lysine biosynthesis; Glyoxylate and dicarboxylate metabolism; Propanoate metabolism; Butanoate metabolism; Nicotinate and nicotinamide metabolism
